Sphingolipid metabolism in Musca domestica

Class: Lipid metabolism. Proteins placed by automatic annotation (unreviewed entries).

Member. Genes: T1PI23
  N-(9Z-octadecenoyl)-sphing-4-enine + UDP-alpha-D-xylose = beta-D-xylosyl-(1<->1')-N-(9Z-octadecenoyl)-sphing-4-enine + UDP + H(+) [RHEA:70247]
  UDP-alpha-D-xylose + an N-acylsphing-4-enine = a beta-D-xylosyl-(1<->1')-N-acylsphing-4-enine + UDP + H(+) [RHEA:70243]
